Organism: Methanobrevibacter woesei. Proteins placed by automatic annotation (unreviewed entries).

Sub-pathway: isopentenyl diphosphate from (R)-mevalonate
Step 1 of 3: mevalonate kinase (EC 2.7.1.36). Genes: thrB_2 (MBBWO_09180, A0A2U1S7L7)
  (R)-mevalonate + ATP = (R)-5-phosphomevalonate + ADP + H(+) [RHEA:17065]

Pathway: isopentenyl diphosphate biosynthesis via mevalonate pathway (isoprenoid biosynthesis) in Methanobrevibacter woesei.
